Fatty acid biosynthesis in unclassified Lachnospiraceae (metagenomic species pangenome msp_0382)
Subsystem of Gut microbiome atlas model msp_0382, a genome-scale metabolic model of unclassified Lachnospiraceae (metagenomic species pangenome msp_0382). It holds 37 reactions.
The model file names no subsystems; reactions are grouped by the subsystem or pathway that their identifiers have in BiGG, VMH, KEGG or MetaCyc, so a group may be only a fragment of its pathway.

1. Acetyl-CoA:carbon-dioxide ligase (ADP-forming), EC 6.4.1.2
   ATP + Acetyl-CoA + H2CO3 <=> ADP + Phosphate + H+ + Malonyl-CoA  (cytosol)

2. malonyl-ACP:[acyl-carrier-protein] transferase, EC 2.3.1.0, 2.3.1.39, 2.3.1.85, 2.3.1.86
   Malonyl-CoA + ACP <=> CoA + Malonyl-acyl-carrierprotein-  (cytosol)

3. Octanoyl-[acyl-carrier protein]:malonyl-[acyl-carrier-protein], EC 2.3.1.41, 2.3.1.85, 2.3.1.86, 2.3.1.179, 2.3.1.180
   H+ + Octanoyl-ACP + Malonyl-acyl-carrierprotein- => CO2 + 3-oxodecanoyl-acp + ACP  (cytosol)

4. (3R)-3-Hydroxydecanoyl-[acyl-carrier-protein]:NADP+ oxidoreductase, EC 1.1.1.100, 2.3.1.85, 2.3.1.86
   NADPH + H+ + 3-oxodecanoyl-acp => NADP + (R)-3-Hydroxydecanoyl-[acyl-carrier protein]  (cytosol)

5. (3R)-3-Hydroxybutanoyl-[acyl-carrier-protein] hydro-lyase, EC 2.3.1.85, 2.3.1.86, 4.2.1.58, 4.2.1.60, 4.2.1.61
   (R)-3-Hydroxydecanoyl-[acyl-carrier protein] <=> H2O + (2E)-Decenoyl-[acp]  (cytosol)

6. Decanoyl-[acyl-carrier protein]:malonyl-CoA, EC 1.3.1.9, 2.3.1.86
   NADH + H+ + (2E)-Decenoyl-[acp] => NAD + Decanoyl-ACP  (cytosol)

7. Decanoyl-[acyl-carrier protein]:malonyl-[acyl-carrier-protein], EC 2.3.1.41, 2.3.1.85, 2.3.1.86, 2.3.1.179, 2.3.1.180
   H+ + Decanoyl-ACP + Malonyl-acyl-carrierprotein- => CO2 + 3-oxododecanoyl-acp + ACP  (cytosol)

8. (3R)-3-Hydroxydodecanoyl-[acyl-carrier-protein]:NADP+ oxidoreductase, EC 1.1.1.100, 2.3.1.85, 2.3.1.86
   NADPH + H+ + 3-oxododecanoyl-acp => NADP + D-3-Hydroxydodecanoyl-[acp]  (cytosol)

9. (3R)-3-Hydroxybutanoyl-[acyl-carrier-protein] hydro-lyase, EC 2.3.1.85, 2.3.1.86, 4.2.1.58, 4.2.1.60, 4.2.1.61
   D-3-Hydroxydodecanoyl-[acp] <=> H2O + (2E)-Dodecenoyl-[acp]  (cytosol)

10. Dodecanoyl-[acyl-carrier protein]:malonyl-CoA, EC 1.3.1.9, 2.3.1.86
   NADH + H+ + (2E)-Dodecenoyl-[acp] => NAD + Dodecanoyl-ACP  (cytosol)

11. dodecanoyl-[acyl-carrier-protein]:malonyl-[acyl-carrier-protein], EC 2.3.1.41, 2.3.1.85, 2.3.1.86, 2.3.1.179, 2.3.1.180
   H+ + Dodecanoyl-ACP + Malonyl-acyl-carrierprotein- => CO2 + 3-oxotetradecanoyl-acp + ACP  (cytosol)

12. (3R)-3-Hydroxytetradecanoyl-[acyl-carrier-protein]:NADP+, EC 1.1.1.100, 2.3.1.85, 2.3.1.86
   NADPH + H+ + 3-oxotetradecanoyl-acp => NADP + HMA  (cytosol)

13. (3R)-3-Hydroxypalmitoyl-[acyl-carrier-protein] hydro-lyase, EC 2.3.1.85, 2.3.1.86, 4.2.1.61
   HMA <=> H2O + (2E)-Tetradecenoyl-[acp]  (cytosol)

14. Tetradecanoyl-[acyl-carrier protein]:malonyl-CoA, EC 1.3.1.9, 2.3.1.86
   NADH + H+ + (2E)-Tetradecenoyl-[acp] => NAD + Myristoyl-ACP  (cytosol)

15. Tetradecanoyl-[acyl-carrier protein]:malonyl-[acyl-carrier-protein], EC 2.3.1.41, 2.3.1.85, 2.3.1.86, 2.3.1.179, 2.3.1.180
   H+ + Myristoyl-ACP + Malonyl-acyl-carrierprotein- => CO2 + 3-oxohexadecanoyl-acp + ACP  (cytosol)

16. (3R)-3-Hydroxypalmitoyl-[acyl-carrier-protein]:NADP+ oxidoreductase, EC 1.1.1.100, 2.3.1.85, 2.3.1.86
   NADPH + H+ + 3-oxohexadecanoyl-acp => NADP + R-3-hydroxypalmitoyl-acyl-carrierprotein-  (cytosol)

17. (3R)-3-Hydroxypalmitoyl-[acyl-carrier-protein] hydro-lyase, EC 2.3.1.85, 2.3.1.86, 4.2.1.61
   R-3-hydroxypalmitoyl-acyl-carrierprotein- <=> H2O + (2E)-Hexadecenoyl-[acp]  (cytosol)

18. Hexadecanoyl-[acyl-carrier protein]:malonyl-CoA, EC 1.3.1.9, 2.3.1.86
   NADH + H+ + (2E)-Hexadecenoyl-[acp] => NAD + hexadecanoyl-acp  (cytosol)

19. Dodecanoyl-[acyl-carrier-protein] hydrolase, EC 3.1.2.21, 3.1.2.14
   H2O + Dodecanoyl-ACP => H+ + ddca + ACP  (cytosol)

20. fatty-acyl-ACP hydrolase, EC 3.1.2.14, 3.1.2.-
   H2O + Decanoyl-ACP => H+ + Decanoate + ACP  (cytosol)

21. butyryl-[acyl-carrier protein]:malonyl-[acyl-carrier-protein], EC 2.3.1.41, 2.3.1.85, 2.3.1.86, 2.3.1.179, 2.3.1.180
   H+ + Butyryl-ACP + Malonyl-acyl-carrierprotein- => CO2 + 3-Oxohexanoyl-[acp] + ACP  (cytosol)

22. (3R)-3-Hydroxyhexanoyl-[acyl-carrier-protein]:NADP+ oxidoreductase, EC 1.1.1.100, 2.3.1.85, 2.3.1.86
   NADPH + H+ + 3-Oxohexanoyl-[acp] => NADP + D-3-Hydroxyhexanoyl-[acp]  (cytosol)

23. (3R)-3-Hydroxybutanoyl-[acyl-carrier-protein] hydro-lyase, EC 2.3.1.85, 2.3.1.86, 4.2.1.58
   D-3-Hydroxyhexanoyl-[acp] <=> H2O + (2E)-Hexenoyl-[acp]  (cytosol)

24. Hexanoyl-[acyl-carrier protein]:malonyl-CoA, EC 1.3.1.9, 2.3.1.86
   NADH + H+ + (2E)-Hexenoyl-[acp] => NAD + Hexanoyl-ACP  (cytosol)

25. hexanoyl-[acyl-carrier protein]:malonyl-[acyl-carrier-protein], EC 2.3.1.41, 2.3.1.85, 2.3.1.86, 2.3.1.179, 2.3.1.180
   H+ + Hexanoyl-ACP + Malonyl-acyl-carrierprotein- => CO2 + 3-oxooctanoyl-acp + ACP  (cytosol)

26. (3R)-3-Hydroxyoctanoyl-[acyl-carrier-protein]:NADP+ oxidoreductase, EC 1.1.1.100, 2.3.1.85, 2.3.1.86
   NADPH + H+ + 3-oxooctanoyl-acp => NADP + (R)-3-Hydroxyoctanoyl-[acyl-carrier protein]  (cytosol)

27. (3R)-3-Hydroxybutanoyl-[acyl-carrier-protein] hydro-lyase, EC 2.3.1.85, 2.3.1.86, 4.2.1.58, 4.2.1.59, 4.2.1.61
   (R)-3-Hydroxyoctanoyl-[acyl-carrier protein] <=> H2O + (2E)-Octenoyl-[acp]  (cytosol)

28. Octanoyl-[acyl-carrier protein]:malonyl-CoA, EC 1.3.1.9, 2.3.1.86
   NADH + H+ + (2E)-Octenoyl-[acp] => NAD + Octanoyl-ACP  (cytosol)

29. fatty-acyl-ACP hydrolase, EC 3.1.2.14, 3.1.2.-
   H2O + Octanoyl-ACP => H+ + octanoate + ACP  (cytosol)

30. Acyl-[acyl-carrier-protein]:malonyl-[acyl-carrier-protein], EC 2.3.1.41, 2.3.1.85, 2.3.1.86, 2.3.1.179, 2.3.1.180
   H+ + Malonyl-acyl-carrierprotein- + Acetyl-ACP => CO2 + Acetoacetyl-ACP + ACP  (cytosol)

31. (3R)-3-Hydroxybutanoyl-[acyl-carrier protein]:NADP+ oxidoreductase, EC 1.1.1.100, 2.3.1.85, 2.3.1.86
   NADP + (R)-3-Hydroxybutanoyl-[acyl-carrier protein] <=> NADPH + H+ + Acetoacetyl-ACP  (cytosol)

32. Palmitate:CoA ligase (AMP-forming), EC 6.2.1.3
   ATP + CoA + H+ + Palmitate => PPi + AMP + Palmitoyl-CoA  (cytosol)

33. (3R)-3-Hydroxybutanoyl-[acyl-carrier-protein] hydro-lyase, EC 4.2.1.58
   (R)-3-Hydroxybutanoyl-[acyl-carrier protein] <=> H2O + But-2-enoyl-[acyl-carrier protein]  (cytosol)

34. Butyryl-[acyl-carrier protein]:malonyl-CoA, EC 1.3.1.9, 2.3.1.86
   NADH + H+ + But-2-enoyl-[acyl-carrier protein] => NAD + Butyryl-ACP  (cytosol)

35. 3oxoacyl-acp reductase (c18:0), EC 1.1.1.100
   NADPH + H+ + 3-Oxostearoyl-[acp] => NADP + 3-Hydroxystearoyl-[acp]  (cytosol)

36. 3hydroxyacyl-acp dehydratase (c18:0), EC 4.2.1.-
   H2O + (2E)-Octadecenoyl-[acp] => 3-Hydroxystearoyl-[acp]  (cytosol)

37. rxn07579, EC 1.3.1.-
   NADH + H+ + (2E)-Octadecenoyl-[acp] => NAD + Stearoyl-[acyl-carrier protein]  (cytosol)